Organism: Scedosporium apiospermum. Proteins placed by automatic annotation (unreviewed entries).

Sub-pathway: XMP from IMP
Step 1 of 1: IMP dehydrogenase (EC 1.1.1.205). Genes: SAPIO_CDS6162 (A0A084G4N4)
  IMP + NAD(+) + H2O = XMP + NADH + H(+) [RHEA:11708]

Pathway: XMP biosynthesis via de novo pathway (purine metabolism) in Scedosporium apiospermum.
